A KEGG organism pathway
Organism: Mycobacterium burgundiense (Prokaryotes > Bacteria > Actinomycetota > Mycolicibacterium)
The steps and any description are KEGG's general ones. This genome's genes are matched to them by orthology.
Only part of this genome's gene assignments is listed here.

Reactions:
* L-Tyrosine <=> 3-(4-Hydroxyphenyl)pyruvate. L-Tyrosine + 2-Oxoglutarate <=> 3-(4-Hydroxyphenyl)pyruvate + L-Glutamate (R00734, EC 2.6.1.9). Catalysed by histidinol-phosphate aminotransferase: MU0053_000161, MU0053_002281, MU0053_002623.
* Prephenate => 3-(4-Hydroxyphenyl)pyruvate. Prephenate + NAD+ <=> 3-(4-Hydroxyphenyl)pyruvate + CO2 + NADH + H+ (R01728, EC 1.3.1.12). Catalysed by prephenate dehydrogenase: MU0053_000185.

This pathway is Novobiocin biosynthesis - Mycobacterium burgundiense.
KEGG pathway mbug00401
Class: Metabolism > Biosynthesis of other secondary metabolites
